Pathway: Thiamine metabolism - Borreliella lanei
KEGG pathway blan00730
Organism: Borreliella lanei (Prokaryotes > Bacteria > Spirochaetota > Borreliella)
Genes are placed on KEGG's reference pathway by orthology. The organism may not use every step.
Class: Metabolism > Metabolism of cofactors and vitamins

## Reactions
* Thiamin monophosphate => Thiamine. Thiamin monophosphate + H2O <=> Thiamine + Orthophosphate (R02135, EC 3.1.3.100). Catalysed by ribosome biogenesis GTPase / thiamine phosphate phosphatase: rsgA (QIA23_01010).
* Thiamin diphosphate => Thiamin monophosphate. Thiamin diphosphate + H2O <=> Thiamin monophosphate + Orthophosphate (R00615, EC 3.6.1.-). Catalysed by ribosome biogenesis GTPase / thiamine phosphate phosphatase: rsgA.
* Thiamin diphosphate => Thiamin triphosphate. Thiamin diphosphate + ADP <=> Thiamin triphosphate + AMP (R11319, EC 2.7.4.3). Catalysed by adenylate kinase: QIA23_02575.
